5-deoxystrigol biosynthesis

Organism: Oryza rufipogon
Source: OrufipogonCyc enzyme list, placed on PMN pathways by enzyme name (computationally predicted pathway/genome database)

Identifier: PWY-7101
Pathway class: Plant Hormone Biosynthesis
Linked pathways: β-carotene -> β-carotene biosynthesis
Evidence in the reference record: computational

Summary (from the reference record of this pathway):
General Background Strigolactones are plant hormones that stimulate the branching and growth of symbiotic arbuscular mycorrhizal fungi, but inhibit plant shoot branching. They promote the probability of establishment of a symbiotic association between the plant and the fungi. The first strigolactone ((+)-strigol) was described from Gossypium hirsutum (cotton) infected by the root parasitic weeds Striga (witchweed) (hence the name). It has been shown that the seeds of the parasites germinated only if they were exposed to stimulant molecules present in the root exudate of the host. Although the nature of strigol was not understood at the time, it was observed that it was active at hormonal levels [PMID 17780042]. Discovery of additional strigolactones from other plants followed, such as sorgolactone from Sorghum bicolor, alectrol from Vigna unguiculata and (+)-orobanchol from Trifolium pratense (red clover). The real purpose of strigolactones, which was understood 40 years after the discovery of strigol, is to promote the formation of symbiotic associations known as arbuscular mycorrhiza, which consist of close interaction between the plants roots and Glomeromycota fungi [PMID 15944706, 16574693]. Arbuscular mycorrhiza, which are found in more than 80% of higher plant species, are one of the most ancient symbioses of land plants. The fungi acquire and deliver nutrients to the plants, which in return provide the fungi with carbohydrates produced by photosynthesis [PMID 15944687]. The lactones induce extensive hyphal branching in germinating spores of the fungi, which increases the chance of contact with the root and subsequently infecting it. The branching phenomenon has been known for more than 30 years before the identity of the chemical signal that promotes it has been traced to strigolactone. Since strigolactones are very labile and active at concentrations as low as picomolar, they are active only in close proximity to potential host roots, ensuring successful interaction between the fungi and the roots. About This Pathway Although the involvement of several dioxygenases in the pathway has been found earlier, full understanding of the earlier steps of the pathway leading to strigolactones biosynthesis was obtained only in 2012 [PMID 22422982]. The first committed step is catalyzed by a β-carotene isomerase, which converts the all-trans version of β-carotene to 9-cis-β-carotene. A dioxygenase, encoded by the CCD7 gene, cleaves this molecule between the 10' and 9' positions, producing 9-cis-10'-apo-β-carotenal (and releasing β-ionone). The key enzyme of the pathway, encoded by the CCD8 gene, catalyzes a complex reaction that involves the incorporation of two oxygen molecules and complete rearrangement, resulting in carlactone, a precursor of strigolactones that already contains some of the important structural features [PMID 22422982]. While the later steps of the pathway are not known yet, it has been proposed that only two additional steps may be necessary to obtain the synthesis of (+)-5-deoxystrigol [PMID 22422982].

Reactions in order:
1. β-carotene <=> 9-cis-β-carotene (EC 5.2.1.14; RXN-13641)
   enzyme: beta-carotene isomerase, encoded by ORUFI11G19550, ORUFI05G02340, ORUFI08G01090
2. 9-cis-β-carotene + dioxygen => 9-cis-10'-apo-β-carotenal + β-ionone (EC 1.13.11.68; RXN-13642)
   enzyme: 9-cis-beta-carotene 9',10'-cleavage dioxygenase, encoded by ORUFI04G22470
3. 9-cis-10'-apo-β-carotenal + 2 dioxygen => carlactone + (2E,4E,6E)-7-hydroxy-4-methylhepta-2,4,6-trienal (EC 1.13.11.69; RXN-13643)
   no enzyme is linked to this step in the database
4. carlactone + dioxygen + an oxidized electron carrier => carlactone carboxylate + a reduced two electron carrier + H+ (RXN-13644)
   no enzyme is linked to this step in the database
5. carlactone carboxylate + an oxidized electron carrier + H+ => (+)-5-deoxystrigol + a reduced two electron carrier (RXN-13645)
   no enzyme is linked to this step in the database

Genes (4): ORUFI11G19550, ORUFI05G02340, ORUFI08G01090, ORUFI04G22470
